A KEGG organism pathway
Organism: Pelagibacterium nitratireducens (Prokaryotes > Bacteria > Alphaproteobacteria > Pelagibacterium)
Projected from a reference pathway through KEGG orthologs, so not all of it need apply to this organism.
Only part of this genome's gene assignments is listed here.

Reaction sequence 1 (genes listed for only part of it)
(1) D-Fructose 6-phosphate => D-Glucosamine 6-phosphate. Reaction R00768.
(2) D-Glucosamine 6-phosphate <=> alpha-D-Glucosamine 1-phosphate. alpha-D-Glucosamine 1-phosphate <=> D-Glucosamine 6-phosphate (R02060, EC 5.4.2.10). Catalysed by phosphoglucosamine mutase: glmM (V6617_04670).
(3) alpha-D-Glucosamine 1-phosphate => N-Acetyl-alpha-D-glucosamine 1-phosphate. Acetyl-CoA + alpha-D-Glucosamine 1-phosphate <=> CoA + N-Acetyl-alpha-D-glucosamine 1-phosphate (R05332, EC 2.3.1.157). Catalysed by bifunctional UDP-N-acetylglucosamine pyrophosphorylase / glucosamine-1-phosphate N-acetyltransferase: glmU (V6617_09815).
(4) N-Acetyl-alpha-D-glucosamine 1-phosphate => UDP-N-acetyl-alpha-D-glucosamine. UTP + N-Acetyl-alpha-D-glucosamine 1-phosphate <=> Diphosphate + UDP-N-acetyl-alpha-D-glucosamine (R00416, EC 2.7.7.23). Catalysed by bifunctional UDP-N-acetylglucosamine pyrophosphorylase / glucosamine-1-phosphate N-acetyltransferase: glmU.
(5) UDP-N-acetyl-alpha-D-glucosamine => UDP-N-acetyl-3-(1-carboxyvinyl)-D-glucosamine. Reaction R00660.
(6) UDP-N-acetyl-3-(1-carboxyvinyl)-D-glucosamine => UDP-N-acetylmuramate. UDP-N-acetylmuramate + NAD+ <=> UDP-N-acetyl-3-(1-carboxyvinyl)-D-glucosamine + NADH + H+ (R03191, EC 1.3.1.98). Catalysed by UDP-N-acetylmuramate dehydrogenase: murB (V6617_02405), murB (V6617_06810). Alternatively: UDP-N-acetylmuramate + NADP+ <=> UDP-N-acetyl-3-(1-carboxyvinyl)-D-glucosamine + NADPH + H+ (R03192, EC 1.3.1.98). Catalysed by UDP-N-acetylmuramate dehydrogenase: murB.

Reaction sequence 2 (genes listed for only part of it)
(1) alpha-D-Glucose => alpha-D-Glucose 6-phosphate. Reaction R01786 or R02189.
(2) alpha-D-Glucose 6-phosphate <=> D-Glucose 1-phosphate. D-Glucose 1-phosphate <=> alpha-D-Glucose 6-phosphate (R00959, EC 5.4.2.2). Catalysed by phosphoglucomutase: V6617_06625.
(3) D-Glucose 1-phosphate <=> UDP-glucose. UTP + D-Glucose 1-phosphate <=> Diphosphate + UDP-glucose (R00289, EC 2.7.7.9). Catalysed by UTP--glucose-1-phosphate uridylyltransferase: galU (V6617_03945).

Further reactions
* D-Mannose 1-phosphate <=> GDP-mannose. GTP + D-Mannose 1-phosphate <=> Diphosphate + GDP-mannose (R00885, EC 2.7.7.13). Catalysed by mannose-1-phosphate guanylyltransferase: V6617_01510.
* UDP-glucuronate <=> UDP-D-galacturonate (R01385, EC 5.1.3.6). Catalysed by UDP-glucuronate 4-epimerase: V6617_02425.
* UDP-glucose <=> UDP-alpha-D-galactose (R00291, EC 5.1.3.2). Catalysed by UDP-glucose 4-epimerase: galE (V6617_03950).
* N-Acetyl-D-glucosamine 6-phosphate => D-Glucosamine 6-phosphate. N-Acetyl-D-glucosamine 6-phosphate + H2O <=> D-Glucosamine 6-phosphate + Acetate (R02059, EC 3.5.1.25). Catalysed by N-acetylglucosamine-6-phosphate deacetylase: nagA (V6617_16680).
* alpha-D-Glucose 6-phosphate <=> beta-D-Fructose 6-phosphate (R02740, EC 5.3.1.9). Catalysed by glucose-6-phosphate isomerase: pgi (V6617_09760).
* alpha-D-Glucose 6-phosphate <=> D-Fructose 6-phosphate (R13199, EC 5.3.1.9). Catalysed by glucose-6-phosphate isomerase: pgi.
* D-Glucose 1-phosphate <=> ADP-glucose. ATP + D-Glucose 1-phosphate <=> Diphosphate + ADP-glucose (R00948, EC 2.7.7.27). Catalysed by glucose-1-phosphate adenylyltransferase: glgC (V6617_06615).
* D-Mannose => D-Mannose 6-phosphate. Protein N(pi)-phospho-L-histidine + D-Mannose <=> Protein histidine + D-Mannose 6-phosphate (R02630, EC 2.7.1.191). Catalysed by mannose PTS system EIIA component: V6617_17705.

This pathway is Amino sugar and nucleotide sugar metabolism - Pelagibacterium nitratireducens.
KEGG pathway pnf00520
Class: Metabolism > Glycan biosynthesis and metabolism

Modules complete in this genome
* UDP-GlcNAc biosynthesis, prokaryotes, Fru-6P => UDP-GlcNAc (M00909)
* UDP-MurNAc biosynthesis, Fru-6P => UDP-MurNAc (M00995)
* UDP-GlcA/GalA biosynthesis, UDP-Glc => UDP-GlcA => UDP-GalA (M00999)
